A KEGG organism pathway
Organism: Pedobacter aquae (Prokaryotes > Bacteria > Bacteroidota > Pedobacter)
The steps and any description are KEGG's general ones. This genome's genes are matched to them by orthology.

Reaction sequence 1
1. D-Glucose 1-phosphate => dTDP-glucose. dTTP + D-Glucose 1-phosphate <=> Diphosphate + dTDP-glucose (R02328, EC 2.7.7.24). Catalysed by glucose-1-phosphate thymidylyltransferase: rfbA (FYC62_11700).
2. dTDP-glucose => dTDP-4-oxo-6-deoxy-D-glucose. dTDP-glucose <=> dTDP-4-oxo-6-deoxy-D-glucose + H2O (R06513, EC 4.2.1.46). Catalysed by dTDP-glucose 4,6-dehydratase: rfbB (FYC62_10415), FYC62_10425.
3. dTDP-4-oxo-6-deoxy-D-glucose <=> dTDP-4-dehydro-beta-L-rhamnose (R06514, EC 5.1.3.13). Catalysed by dTDP-4-dehydrorhamnose 3,5-epimerase: rfbC (FYC62_15920).
4. dTDP-4-dehydro-beta-L-rhamnose => dTDP-L-rhamnose. dTDP-L-rhamnose + NADP+ <=> dTDP-4-dehydro-beta-L-rhamnose + NADPH + H+ (R02777, EC 1.1.1.133). Catalysed by dTDP-4-dehydrorhamnose reductase: FYC62_09940, FYC62_06730.

Further reactions
  dTDP-6-deoxy-beta-L-talose <=> dTDP-L-rhamnose (R10279, EC 5.1.3.25). Catalysed by dTDP-L-rhamnose 4-epimerase: FYC62_06310.

The pathway described above: Polyketide sugar unit biosynthesis - Pedobacter aquae
KEGG pathway pej00523
Class: Metabolism > Metabolism of terpenoids and polyketides

Modules complete in this genome
  dTDP-L-Rha biosynthesis, Glc-1P => dTDP-L-Rha (M00793)
